microRNA family: miR-494-3p (seed GAAACAU)
Species: Macaca mulatta
Database: TargetScanHuman 8.0
Description: Members: mml-miR-494-3p UGAAACAUACACGGGAAACCUC
Method: default predictions from seed matches in 3' UTRs; a lower score predicts stronger repression; sites lie in this species' sequence aligned to the human 3' UTR, and genes are matched by the human symbol

Cumulative weighted context++ score -0.4 or lower (16):
ATXN3, CDK6, CNR1, CYSTM1, DCP1B, EIF1B, H3-3A, NKX2-4, PBRM1, PDCL3, PPWD1, PTEN, RWDD4, SCD5, TXNL1, ZNF207

Score from -0.4 to -0.2 (88):
BEND6, CXXC4, BHLHE40, RDH10, CLPTM1L, MRPL45, CAV2, MORF4L2, NFAT5, TMEM135, GALNT7, RAB5A, SRSF7, SRFBP1, ZC3H7A, CKS1B, DNAJA2, ATP6V1C1, DLGAP1, NHLH2, PLA2G12B, ACVR1C, LEFTY2, SLA2, SHOC2,
C1QTNF7, STT3B, AVL9, TMEM154, JUND, B3GALT2, SC5D, UBP1, SNX13, ARHGAP5, SMNDC1, RP11-676J12.7, MRPS17, BLOC1S5, SIPA1L3, CCDC186, PRR14, RAD23B, SLC26A3, ACBD4, UFL1, TAOK1, TCF7L2, DBR1, SERP1,
PHOX2B, VSTM5, TOR1A, MRPS23, KCTD14, PTPN12, KLRC4, MSANTD2, PLEKHA8, CGGBP1, BBC3, LUM, LYSMD3, NMNAT2, KIAA1598, XK, SOCS5, ELP1, JAKMIP2, RORB, DSG2, PRMT6, SLC35F5, NOCT, SLC46A3,
ELF1, XKR4, CRISPLD1, PITX2, DENND6A, CBX3, AL590452.1, NUTF2, MOSPD2, BCAP29, LCOR, FBXO34, ZIC2

Score weaker than -0.2, or not scored (491):
GAN, WDR37, CCND2, ZMYM3, FGF7, ZC3H12B, UBE2I, ZNF668, CEP41, XXYLT1, NUP88, F11R, GATC, TMEM255A, VPS26B, EIF3M, GRM1, PTPRB, ARCN1, RB1CC1, PTPN14, GRINA, SUN1, PPP2R2B, DCAF7,
SCARB2, CTDSPL2, ZFHX3, CELF1, EIF1, HHIP, SHANK3, GOSR1, USP47, PCSK1, LAMP5, CACYBP, HTRA3, GNPNAT1, DSCAML1, SPPL3, AGFG1, FZD2, SLC35G1, RRP8, MACC1, KLHL8, FAM204A, STRIP2, ERLIN2,
WNT3, IARS1, ZNF641, FOXD3, ZFX, TBL1X, YIPF4, BCKDHB, CA5B, IL12B, DSEL, SETD7, NSD1, CFL2, BTAF1, TACC2, G3BP2, BNC2, CXCL13, YEATS2, LDLRAP1, ACP1, ARHGAP19, HMGCS1, H3F3B,
ZBTB43, GMEB1, RALGAPA2, AC026703.1, ARFGEF3, DMWD, DNAL1, ALG14, ASXL2, ROCK1, ANKRD17, DCLK1, MEGF9, QTMAN, HAPSTR1, PPARGC1A, GABRA5, ZNF704, NRG3, EMC4, AGO1, RBM23, G3BP1, UNC45B, NPR3,
HIVEP1, SLC9A7, ATL3, CPT1A, LIF, IRAG1, NNT, FAM177A1, STXBP6, PRDM6, FYB1, SMARCA5, SPTSSA, FBXO11, MYO10, PTCHD3, MAPK10, TAF4B, SEMA3A, RUFY1, ASXL3, MDM4, IGF2BP1, SGK3, CUL4A,
NACC2, PSD3, ADCY6, MPLKIP, STAU2, SYNCRIP, CWC15, ULK2, PITPNB, ITGB3BP, TYRO3, NADK, ATP8A2, CNTD1, C2H3orf62, PGK1, TSC22D1, SMARCE1, ATRX, ANKRD50, NAALADL2, CAMK1D, SART3, ZDHHC13, ARHGAP26,
ZNF793, NEXMIF, KLF7, NR2C1, SLC38A2, CXCR5, TSHR, NFIC, POLR3H, SFSWAP, ITGA10, RAB2B, WWC2, USP31, OXTR, IRS1, COA4, C1orf122, TRERF1, AK5, ZBED3, YY1, IMPACT, SOGA2, AKT3,
TOR1AIP1, CHD1, LGALSL, PTPN11, DNAJB4, BMPR1A, SACK1A, GLIS3, SAR1B, SLC25A16, DCP2, NPAS2, C4orf29, ELL, ATF3, GTF2E1, GGNBP2, KPNA1, TMED7, FBN1, TRAF3IP2, TLNRD1, NFIB, CDS1, SGIP1,
YTHDF2, MATCAP2, RORA, ELF2, NABP1, GEMIN8, JADE2, AGO3, KLF11, SMARCC2, PDGFRA, CCNT2, SCYL3, GPR158, C8orf44-SGK3, CCNT1, C17orf100, ESRRG, HIC2, SAP18, ADAM10, RYBP, DNAJC30, SLC71A1, TACC1,
PURB, PNOC, PLCB1, LANCL2, CUL3, HAS2, ANKS1B, AFG2A, STAMBPL1, USP48, OSBPL6, UBQLN1, MMD, OTUD4, KRT85, CTNNA2, UBTD2, MMP16, UBE2K, BRIP1, VASH2, STAC2, HNRNPA3, GDNF, KDM5C,
PTCHD1, NSG2, SAMD1, SZRD1, ATP10A, FOXJ2, TBC1D4, BMPR2, RAD51D, ZNF623, RANBP6, ZBTB10, FAM171B, MTUS1, APTX, RCAN2, SIRT1, TRPS1, CNIH1, PRICKLE2, TMEM170A, RPRD1A, DHX33, TAOK3, MCC,
RAPH1, RP11-195F19.5, C1orf87, NOVA1, GHR, YAF2, TTC39C, ENAH, SLC22A17, LMOD3, RBM18, PDGFA, P4HA2, ZNF621, UBXN2A, DIRAS2, MMGT1, PLEKHA2, RBM48, SIK2, EVI5, CCNY, PRPF40A, C9, ADARB2,
FOXJ3, TMX3, TNFRSF9, C11orf30, SHROOM3, IGF1R, TMEM70, YIPF6, SNX29, ARFGEF1, PIP4K2B, RNF152, USB1, DBX2, DPYSL2, RAB5B, CADM1, CFTR, KIAA1045, UBR2, HOXB5, ARPP19, PARP16, SPATS2, ACTR3,
ARID4B, TSC22D2, LMO1, MBD5, IRAK3, GATAD2B, SYNE2, TANC2, ECD, PPP4R1L, KDM5B, NOTCH2, VMA22, ZMAT2, POLR1C, ZNF292, KCNK1, IGF1, SLC39A1, RPS6KA3, PPM1D, ARHGEF12, SHC3, KNTC1, CEP57L1,
FUT8, ZNF770, CBS, ADCY5, CLUH, NEGR1, GPR137C, ELOVL5, SRP9, WDR45B, DPYSL3, WASL, CSRNP3, MAT2A, CLASP1, CLOCK, BCKDK, PPP1R3E, CACNA1C, KCTD10, LRP1B, APLN, SUV39H2, BCL2L11, ZBTB20,
CAND1, RTKN2, ARHGEF17, TSHZ2, AGO4, AP005482.1, CNOT7, HSPA12A, CYFIP2, YBX1, SERINC4, CDCA2, SLIT2, EIF5, MARCHF7, LMOD2, LUC7L3, MCTP1, SOCS6, HTRA1, CELF2, AL021546.6, MTDH, HIF1A, GIPC2,
SFPQ, GK5, CCDC171, RPP14, MBTPS2, BDNF, SZT2, NR6A1, SOX7, CSNK1G1, ADRBK2, ZNF281, TNIK, MINDY1, RTF1, PROS1, FHOD3, CNKSR3, CNBP, NKAP, XIAP, KLHL6, MGA, CAMK2D, CD3G,
TRIM44, TBC1D8, LMX1A, CAMSAP2, CAST, NDUFC2-KCTD14, ZRANB3, KIF5C, STRBP, PYGO1, AP5M1, VCAN, FGFR2, UPF2, SLC4A4, BMAL1, SLC25A51, TRAF3, NPAS3, ANKHD1, FSTL4, GLI3, CTDSP1, GCA, GRIN2A,
PHF8, ZFHX4, RAD54L2, CBLL1, GRIK3, RASGRF1, EN2, ABI2, PYURF, MTF1, GABRP, KIT, GRIK2, HS3ST3B1, EMC7, CDH4, GREM2, APC, SMAD9, RNF20, OPCML, KIF2A, OTUD3, PKNOX1, RAP2B,
PRKAB2, MSL2, IL6ST, BZRAP1, PLCXD3, SLC30A4, ERO1B, WNT2B, PRRC2B, GUCY1A2, LRTM2, DLD, TRPM3, SLC7A2, LRRC4C, IGDCC4
